Hyaluronan biosynthesis in Melanocharis versteri

Class: Glycan biosynthesis. Proteins placed by automatic annotation (unreviewed entries).

Member: hyaluronan synthase (EC 2.4.1.212). Genes: Has2 (MELVER_R10629, A0A7K7ZQV0)
  [hyaluronan](n) + UDP-N-acetyl-alpha-D-glucosamine = N-acetyl-beta-D-glucosaminyl-(1->4)-[hyaluronan](n) + UDP + H(+) [RHEA:20465]
  N-acetyl-beta-D-glucosaminyl-(1->4)-[hyaluronan](n) + UDP-alpha-D-glucuronate = [hyaluronan](n+1) + UDP + H(+) [RHEA:12528]
